Pathway: Endometrial cancer - Mirounga leonina (Southern elephant seal)
KEGG pathway mlx05213
Organism: Mirounga leonina (Southern elephant seal) (Eukaryotes > Animals > Mammals > Carnivora)
Derived from the reference map by orthology, which does not show that the pathway is active here.
Class: Human Diseases > Cancer: specific types

Interactions and regulation (reference wiring, genes placed by orthology):
  PTEN has lost its interaction with Phosphatidylinositol-3,4,5-trisphosphate.
  EGF activates EGFR.
  EGFR activates PIK3CB group (PIK3CB, PIK3CA, PIK3CD, PIK3R2, PIK3R1, PIK3R3) and GRB2.
  GRB2 activates SOS2/SOS1.
  SOS2/SOS1 activates HRAS/KRAS/NRAS.
  HRAS/KRAS/NRAS activates BRAF/RAF1/ARAF.
  BRAF/RAF1/ARAF activates MAP2K1/MAP2K2 by phosphorylation.
  MAP2K1/MAP2K2 activates MAPK3/MAPK1 by phosphorylation.
  MAPK3/MAPK1 activates ELK1 by phosphorylation.
  PIK3CB group is linked to PDPK1 and ILK/118000764 [ILK] via Phosphatidylinositol-3,4,5-trisphosphate.
  ILK/118000764 [ILK] activates AKT1/AKT3/AKT2 by phosphorylation.
  AKT1/AKT3/AKT2 inhibits CASP9, BAD and FOXO3 by phosphorylation.
  PDPK1 activates AKT1/AKT3/AKT2 by phosphorylation.
  KRAS activates BRAF/RAF1/ARAF.
  The complex of AXIN1/AXIN2 + GSK3B + APC2/APC has lost its interaction with CTNNB1.
  CTNNB1 activates TCF7 group (TCF7, TCF7L1, TCF7L2, LEF1).
  TCF7 group induces expression of MYC and CCND1.
  TP53 has lost its interaction with CDKN1A, GADD45B/GADD45A/GADD45G, BAX, BAK1, DDB2 and POLK.

Genes:
  PIK3CB (118004424): phosphatidylinositol 4,5-bisphosphate 3-kinase catalytic subunit beta isoform [K00922; EC 2.7.1.153]
  PIK3CA (118006556): phosphatidylinositol 4,5-bisphosphate 3-kinase catalytic subunit alpha isoform [K00922; EC 2.7.1.153]
  PIK3CD (118020028): phosphatidylinositol 4,5-bisphosphate 3-kinase catalytic subunit delta isoform isoform X1 [K00922; EC 2.7.1.153]
  PTEN (118012969): phosphatidylinositol 3,4,5-trisphosphate 3-phosphatase and dual-specificity protein phosphatase PTEN isoform X1 [K01110; EC 3.1.3.16, 3.1.3.48, 3.1.3.67]
  APC2 (118005119): adenomatous polyposis coli protein 2 [K02085]
  APC (118017527): adenomatous polyposis coli protein isoform X1 [K02085]
  CTNNB1 (118002288): catenin beta-1 [K02105]
  AXIN1 (118021650): axin-1 isoform X1 [K02157]
  BAD (118016000): bcl2-associated agonist of cell death [K02158]
  BAX (117998245): apoptosis regulator BAX isoform X1 [K02159]
  TCF7 (118016638): transcription factor 7 isoform X1 [K02620]
  PIK3R2 (118006042): phosphatidylinositol 3-kinase regulatory subunit beta [K02649]
  PIK3R1 (118016863): phosphatidylinositol 3-kinase regulatory subunit alpha isoform X1 [K02649]
  PIK3R3 (118019468): phosphatidylinositol 3-kinase regulatory subunit gamma [K02649]
  HRAS (118016228): GTPase HRas isoform X1 [K02833]
  GSK3B (118007057): glycogen synthase kinase-3 beta isoform X1 [K03083; EC 2.7.11.26]
  SOS2 (118002069): son of sevenless homolog 2 isoform X1 [K03099]
  SOS1 (118007794): son of sevenless homolog 1 [K03099]
  POLK (118016906): DNA polymerase kappa [K03511; EC 2.7.7.7]
  EGF (118027092): pro-epidermal growth factor isoform X1 [K04357]
  EGFR (118024535): epidermal growth factor receptor [K04361; EC 2.7.10.1]
  GRB2 (118024273): growth factor receptor-bound protein 2 [K04364]
  BRAF (118021159): serine/threonine-protein kinase B-raf isoform X1 [K04365; EC 2.7.11.1]
  RAF1 (118005431): RAF proto-oncogene serine/threonine-protein kinase isoform X1 [K04366; EC 2.7.11.1]
  MAP2K1 (118003336): dual specificity mitogen-activated protein kinase kinase 1 isoform X1 [K04368; EC 2.7.12.2]
  MAP2K2 (118004882): dual specificity mitogen-activated protein kinase kinase 2 [K04369; EC 2.7.12.2]
  MAPK3 (117999637): mitogen-activated protein kinase 3 isoform X1 [K04371; EC 2.7.11.24]
  MAPK1 (117999826): mitogen-activated protein kinase 1 isoform X1 [K04371; EC 2.7.11.24]
  ELK1 (118009849): ETS domain-containing protein Elk-1 isoform X1 [K04375]
  MYC (118015212): myc proto-oncogene protein [K04377]
  AXIN2 (118024344): axin-2 isoform X1 [K04385]
  CASP9 (118019979): caspase-9 isoform X1 [K04399; EC 3.4.22.62]
  GADD45B (118006001): growth arrest and DNA damage-inducible protein GADD45 beta [K04402]
  GADD45A (118019290): growth arrest and DNA damage-inducible protein GADD45 alpha [K04402]
  GADD45G (118026375): growth arrest and DNA damage-inducible protein GADD45 gamma [K04402]
  TP53 (118000034): cellular tumor antigen p53 [K04451]
  AKT1 (118002024): RAC-alpha serine/threonine-protein kinase [K04456; EC 2.7.11.1]
  AKT3 (118014553): RAC-gamma serine/threonine-protein kinase isoform X1 [K04456; EC 2.7.11.1]
  AKT2 (118022658): RAC-beta serine/threonine-protein kinase isoform X1 [K04456; EC 2.7.11.1]
  TCF7L1 (118007920): transcription factor 7-like 1 isoform X1 [K04490]
  TCF7L2 (118026323): transcription factor 7-like 2 isoform X1 [K04491]
  LEF1 (118027079): lymphoid enhancer-binding factor 1 isoform X1 [K04492]
  CCND1 (118016166): G1/S-specific cyclin-D1 [K04503]
  ERBB2 (118024846): receptor tyrosine-protein kinase erbB-2 [K05083; EC 2.7.10.1]
  CDH1 (118023633): cadherin-1 [K05689]
  CTNNA2 (118007926): catenin alpha-2 isoform X1 [K05691]
  CTNNA1 (118016689): catenin alpha-1 [K05691]
  118017833: catenin alpha-3-like [K05691]
  118018595: catenin alpha-3-like [K05691]
  118000764: integrin-linked protein kinase-like [K06272; EC 2.7.11.1]
  ILK (118004254): integrin-linked protein kinase [K06272; EC 2.7.11.1]
  PDPK1 (118021736): 3-phosphoinositide-dependent protein kinase 1 isoform X1 [K06276; EC 2.7.11.1]
  CDKN1A (118000822): cyclin-dependent kinase inhibitor 1 [K06625]
  KRAS (118025572): GTPase KRas isoform X1 [K07827]
  NRAS (118000495): GTPase NRas [K07828]
  MLH1 (118001726): DNA mismatch repair protein Mlh1 isoform X1 [K08734]
  ARAF (118009801): serine/threonine-protein kinase A-Raf [K08845; EC 2.7.11.1]
  FOXO3 (118001573): forkhead box protein O3 [K09408]
  DDB2 (118015830): DNA damage-binding protein 2 [K10140]
  BAK1 (118000738): bcl-2 homologous antagonist/killer isoform X1 [K14021]
